Protein translocation > nucleus > nucleocytoplasmic transport > nuclear pore complex (NPC) > transmembrane ring > nucleoporin (NDC1)
Anthoceros agrestis, MapMan bin assignment (PLAZA 5.0)

Identifier: 23.5.1.1.4.2
Parent bin: Protein translocation > nucleus > nucleocytoplasmic transport > nuclear pore complex (NPC) > transmembrane ring

Genes assigned to this bin (1):
- AagrBONN_evm.TU.Sc2ySwM_228.2052
